MapMan bin: Coenzyme metabolism > iron-sulfur cluster assembly machinery > mitochondrial ISC system > assembly phase > adrenodoxin oxidoreductase
Species: Lotus japonicus
Database: MapMan bin assignment (PLAZA 5.0)
Identifier: 7.11.2.1.6
Parent bin: Coenzyme metabolism > iron-sulfur cluster assembly machinery > mitochondrial ISC system > assembly phase

Genes assigned to this bin (1):
- Lj4g0020985
